Wybutosine-tRNA(Phe) biosynthesis in Dimorphilus gyrociliatus

Class: tRNA modification. Proteins placed by automatic annotation (unreviewed entries).

Member: tRNA 4-demethylwyosine synthase (AdoMet-dependent) (EC 4.1.3.44). Genes: DGYR_LOCUS11103 (A0A7I8W699)
  N(1)-methylguanosine(37) in tRNA(Phe) + pyruvate + S-adenosyl-L-methionine = 4-demethylwyosine(37) in tRNA(Phe) + 5'-deoxyadenosine + L-methionine + CO2 + H2O [RHEA:36347]
Member: tRNA(Phe) 7-[(3-amino-3-carboxypropyl)-4-demethylwyosine(37)-N(4)]-methyltransferase (EC 2.1.1.282). Genes: DGYR_LOCUS6716 (A0A7I8VPV9)
  4-demethyl-7-[(3S)-3-amino-3-carboxypropyl]wyosine(37) in tRNA(Phe) + S-adenosyl-L-methionine = 7-[(3S)-3-amino-3-carboxypropyl]wyosine(37) in tRNA(Phe) + S-adenosyl-L-homocysteine + H(+) [RHEA:36635]
Member: tRNA(Phe) {7-[3-amino-3-(methoxycarbonyl)propyl]wyosine(37)-N}-methoxycarbonyltransferase (EC 2.3.1.231); tRNA(Phe) [7-(3-amino-3-carboxypropyl)wyosine(37)-O]-methyltransferase (EC 2.1.1.290). Genes: DGYR_LOCUS11770 (A0A7I8W6L3)
  7-[(3S)-(3-amino-3-methoxycarbonyl)propyl]wyosine(37) in tRNA(Phe) + S-adenosyl-L-methionine + CO2 = wybutosine(37) in tRNA(Phe) + S-adenosyl-L-homocysteine + 2 H(+) [RHEA:37119]
  7-[(3S)-3-amino-3-carboxypropyl]wyosine(37) in tRNA(Phe) + S-adenosyl-L-methionine = 7-[(3S)-(3-amino-3-methoxycarbonyl)propyl]wyosine(37) in tRNA(Phe) + S-adenosyl-L-homocysteine [RHEA:36903]
